Thiamine biosynthesis in Haematobacter massiliensis OT1

Genome GCF_004328555.1 (Alphaproteobacteria); 5 of 11 orthologous groups present.

- ThiD, Hydroxymethylpyrimidine/phosphomethylpyrimidine kinase (COG0351; EC 2.7.1.49;EC 2.7.4.7): HmaOT1_RS16785 (WP_051911145.1, 273 aa)
- ThiS, Sulfur carrier protein ThiS (COG2104): HmaOT1_RS16775 (WP_035710943.1, 65 aa)
- ThiE, Thiamine monophosphate synthase (COG0352; EC 2.5.1.3): HmaOT1_RS08280 (WP_035705899.1, 208 aa), HmaOT1_RS16765 (WP_035710936.1, 198 aa)
- ThiG, Thiazole synthase ThiGH, ThiG subunit (COG2022; EC 2.8.1.10): HmaOT1_RS16770 (WP_035710939.1, 256 aa)
- ThiN, Thiamine pyrophosphokinase (COG1564; EC 2.7.6.2): HmaOT1_RS09475 (WP_242685170.1, 286 aa)
Not found in this genome: ThiC (COG0422), ThiI (COG0301), ThiH (COG1060), ThiL (COG0611), ThiM (COG2145), ThiR (COG1992)
